A KEGG organism pathway
Organism: Bifidobacterium coryneforme (Prokaryotes > Bacteria > Actinomycetota > Bifidobacterium)
Projected from a reference pathway through KEGG orthologs, so not all of it need apply to this organism.

## Interactions and regulation (reference wiring, genes placed by orthology)
- Orthophosphate is linked to the complex of BCOR_0316 [pstB] + BCOR_0315 [pstA] + BCOR_0314 [pstC] + BCOR_0313 [pstS] (relation type not given).
- L-Glutamine is linked to the complex of BCOR_0562 [glnQ] + BCOR_0563 [glnH] (relation type not given).
- L-Glutamate is linked to the complex of BCOR_0557 [gluA] + BCOR_0560 [gluD] + BCOR_0559 [gluC] + BCOR_0558 [gluB]/BCOR_0600 [gluB] (relation type not given).
- Maltose/Maltodextrin is linked to BCOR_0014 [msmX] (relation type not given).
- Galactose oligosaccharide/Cyclomaltodextrin/Maltodextrin is linked to BCOR_0014 [msmX] (relation type not given).
- Melibiose/Raffinose/Isomaltotriose is linked to the complex of BCOR_0014 [msmX] + BCOR_0129 [msmG] group (BCOR_0129 [msmG], BCOR_0136 [msmG], BCOR_0178 [msmG], BCOR_0361 [msmG], BCOR_0874 [msmG], BCOR_1100 [msmG]) + BCOR_0128 [msmF] group (BCOR_0128 [msmF], BCOR_0135 [msmF], BCOR_0177 [msmF], BCOR_0362 [msmF], BCOR_0875 [msmF], BCOR_1101 [msmF]) + BCOR_0127 [msmE] group (BCOR_0127 [msmE], BCOR_0134 [msmE], BCOR_0176 [msmE], BCOR_0363 [msmE], BCOR_0876 [msmE], BCOR_1102 [msmE]) (relation type not given).
- Mannitol/D-Sorbitol is linked to BCOR_0014 [msmX] (relation type not given).
- D-Methionine is linked to the complex of BCOR_1006 [metN] + BCOR_1005 [metI] + BCOR_1003 [metQ]/BCOR_1004 [metQ] (relation type not given).
- Sucrose/Maltose/alpha,alpha-Trehalose is linked to BCOR_0014 [msmX] (relation type not given).
- Oligopeptide is linked to the complex of BCOR_0514 [oppF] + BCOR_0513 [oppC] + BCOR_0512 [oppB] + BCOR_0510 [oppA]/BCOR_0511 [oppA]/BCOR_1072 [oppA] (relation type not given).
- Cellobiose is linked to BCOR_0014 [msmX] (relation type not given).
- alpha-1,5-L-Arabinobiose/alpha-1,5-L-Arabinotriose/alpha-1,5-L-Arabinotetraose is linked to BCOR_0014 [msmX] (relation type not given).
- Chitobiose is linked to BCOR_0014 [msmX] (relation type not given).
- Coelichelin/Fe-enterobactin is linked to the complex of BCOR_1371 [fagD] + BCOR_1372 [fepD] + BCOR_1374 [fepC] + BCOR_1373 [fepG] (relation type not given).
- D-Glucose/D-Mannose is linked to BCOR_0014 [msmX] (relation type not given).
- Biotin is linked to BCOR_0068 [ecfT] (relation type not given).

## Genes
- BCOR_0014: ATP binding protein of ABC transporter [K10112; EC 7.5.2.-]
- BCOR_0127: Raffinose-binding protein [K10117]
- BCOR_0134: sugar ABC transporter substrate-binding protein [K10117]
- BCOR_0176: ABC transporter, solute-binding protein [K10117]
- BCOR_0363: putative solute-binding lipoprotein [K10117]
- BCOR_0876: sugars ABC transporter substrate-binding protein [K10117]
- BCOR_1102: extracellular solute-binding protein [K10117]
- BCOR_0128: Raffinose transport system permease protein [K10118]
- BCOR_0135: Sugar-binding protein of ABC transporter system [K10118]
- BCOR_0177: binding-protein-dependent transporter inner membrane component [K10118]
- BCOR_0362: ABC transporter membrane component [K10118]
- BCOR_0875: Sugar-binding protein of ABC transporter system [K10118]
- BCOR_1101: sugar ABC transporter permease [K10118]
- BCOR_0129: sugar ABC transporter permease [K10119]
- BCOR_0136: sugar ABC transporter permease [K10119]
- BCOR_0178: binding-protein-dependent transport systems inner membrane component [K10119]
- BCOR_0361: binding-protein-dependent transport systems inner membrane component [K10119]
- BCOR_0874: putative sugar ABC transporter, permease protein [K10119]
- BCOR_1100: sugar ABC transporter permease [K10119]
- BCOR_0722: sugar ABC superfamily ATP binding cassette transporter, binding protein [K10546]
- BCOR_0720: putative ribose transporter permease RbsC [K10547]
- BCOR_0721: ribose transport ATP-binding protein RbsA [K10548; EC 7.5.2.-]
- BCOR_0313: phosphate ABC transporter, phosphate-binding protein PstS [K02040]
- BCOR_0314: phosphate ABC transporter permease [K02037]
- BCOR_0315: ABC-type phosphate transporter, permease component [K02038]
- BCOR_0316: phosphate ABC transporter ATP-binding protein [K02036; EC 7.3.2.1]
- BCOR_0563: Permease protein of ABC transporter system [K10036, K10037]
- BCOR_0562: glutamate transport ATP-binding protein [K10038; EC 7.4.2.1]
- BCOR_0558: Glutamate-binding protein gluB [K10005]
- BCOR_0600: glutamate-binding protein GluB [K10005]
- BCOR_0559: glutamate transport system permease protein GluC [K10006]
- BCOR_0560: Glutamate transport system permease protein gluD [K10007]
- BCOR_0557: Glutamate transport ATP-binding protein gluA [K10008; EC 7.4.2.1]
- BCOR_1003: ABC transporter substrate-binding protein [K02073]
- BCOR_1004: ABC transporter substrate-binding protein [K02073]
- BCOR_1005: ABC transporter permease [K02072]
- BCOR_1006: D-methionine ABC transporter, ATP-binding protein [K02071]
- BCOR_0510: Oligopeptide-binding protein oppA [K15580]
- BCOR_0511: Oligopeptide-binding protein oppA [K15580]
- BCOR_1072: Solute binding protein of ABC transporter system for peptides [K15580]
- BCOR_0512: Oligopeptide transport system permease protein oppB [K15581]
- BCOR_0513: Oligopeptide transport system permease protein oppC [K15582]
- BCOR_0514: Oligopeptide transport ATP-binding protein oppD [K10823, K15583]
- BCOR_1371: periplasmic binding protein [K25286]
- BCOR_1372: iron ABC transporter permease [K23186]
- BCOR_1373: iron ABC transporter permease [K23187]
- BCOR_1374: ABC transporter [K23188; EC 7.2.2.17, 7.2.2.-]
- BCOR_0068: ABC-type cobalt transport system, permease component CbiQ and related transporters [K16785]
- BCOR_0659: putative membrane protein [K20460]
- BCOR_0658: putative membrane protein [K20461]
- BCOR_0660: ABC transporter ATP-binding protein [K20459]
- BCOR_0496: lantibiotic protection ABC transporter, permease subunit, MutE/EpiE family [K20491]
- BCOR_0497: bacteriocin ABC transporter [K20492]
- BCOR_0495: multidrug ABC transporter ATPase [K20490]
- BCOR_1049: cell division protein ftsX [K09811]
- BCOR_1050: cell division ATP-binding protein FtsE [K09812]
- BCOR_0850: multidrug ABC transporter ATPase and permease [K14698; EC 7.-.-.-]
- BCOR_0849: ABC-type multidrug transport system, ATPase and permease components [K14699; EC 7.-.-.-]
- BCOR_0731: ABC transporter, permease/ATP-binding protein [K18887]
- BCOR_1152: ATP-binding protein of ABC transporter system [K18887]
- BCOR_0730: ABC transporter, ATP-binding protein [K18888]
- BCOR_1151: ABC transporter ATP-binding protein [K18888]
- BCOR_0249: CydD, cytochrome bd biosynthesis ABC-type transporter, ATPase and permease component [K16012]
- BCOR_0248: CydC, cytochrome D ABC superfamily ATP binding cassette transporter, ATP-binding and permease protein [K16013]

This pathway is ABC transporters - Bifidobacterium coryneforme.
KEGG pathway bcor02010
Class: Environmental Information Processing > Membrane transport

The ATP-binding cassette (ABC) transporters form one of the largest known protein families, and are widespread in bacteria, archaea, and eukaryotes. They couple ATP hydrolysis to active transport of a wide variety of substrates such as ions, sugars, lipids, sterols, peptides, proteins, and drugs. The structure of a prokaryotic ABC transporter usually consists of three components; typically two integral membrane proteins each having six transmembrane segments, two peripheral proteins that bind and hydrolyze ATP, and a periplasmic (or lipoprotein) substrate-binding protein. Many of the genes for the three components form operons as in fact observed in many bacterial and archaeal genomes. On the other hand, in a typical eukaryotic ABC transporter, the membrane spanning protein and the ATP-binding protein are fused, forming a multi-domain protein with the membrane-spanning domain (MSD) and the nucleotide-binding domain (NBD).
